CRISPR-Cas system in Marixanthomonas SCSIO 43207

Genome GCF_019904255.1 (Bacteroidota); 2 of 46 orthologous groups present.

- Cas1, CRISPR-Cas system-associated integrase Cas1 (COG1518): INR76_RS00800 (WP_223108718.1, 297 aa)
- Cas9, CRISPR-Cas system type-II protein Cas9 (COG3513): INR76_RS00805 (WP_223108719.1, 1483 aa)
Not found in this genome: Cas3 (COG1203), Csm5 (COG1332), Cmr4 (COG1336), Csm3 (COG1337), Cas2 (COG1343), Cas10 (COG1353), Cmr1 (COG1367), Csm2 (COG1421), Cas4 (COG1468), Csx1 (COG1517), Csm4 (COG1567), Cas6 (COG1583), Cmr6 (COG1604), Cas5 (COG1688), Cmr3 (COG1769), Cas7 (COG1857), Cas3 (COG2254), Cmr5 (COG3337), Csa3 (COG3415), Cas7 (COG3649), Csm6 (COG4006), Cas4 (COG4343), Cas6a (COG5551), Cas10d (COG5930), Cas12a (COG5931), Cas3f (COG5932), Cas5f (COG5933), Cas6e (COG5934), Cas6f (COG5935), Cas7f (COG5936), Cas8a4 (COG5937), Cas8b1 (COG5938), Cas8b2 (COG5939), Cas8b3 (COG5940), Cas8c (COG5941), Cas8e (COG5942), Cas8f (COG5943), Cas8g1 (COG5944), Csb1gr7 (COG5945), Csb5gr5 (COG5946), Csc1gr5 (COG5947), Csc2gr7 (COG5948), Cse2gr11 (COG5949), Csx10gr5 (COG5950)
